Chromatin organisation > nucleosome remodeling > SWR1 chromatin remodeling complex > SWR1/NuA4-complexes shared module > component ARP4
Brassica rapa, MapMan bin assignment (PLAZA 5.0)

Identifier: 12.4.4.7.1
Parent bin: Chromatin organisation > nucleosome remodeling > SWR1 chromatin remodeling complex > SWR1/NuA4-complexes shared module

Genes assigned to this bin (2):
- BraA08t34974Z
- BraA06t24575Z
